# Systemic lupus erythematosus - Manis javanica (Malayan pangolin)
KEGG pathway mjv05322
Organism: Manis javanica (Malayan pangolin) (Eukaryotes > Animals > Mammals > Pholidota)
Derived from the reference map by orthology, which does not show that the pathway is active here.
Class: Human Diseases > Immune disease

## Interactions and regulation (reference wiring, genes placed by orthology)
Key: -> activation, -| inhibition, => induced expression, =| repressed expression, --- binding, -+- dissociation, ..> indirect effect, -/- lost interaction, ... state change.
the complex of C1S + C1QA/C1QB + C1R -> the complex of C4A + C2
the complex of C4A + C2 -> C3
CD80/CD86 -> CD28
108384187 [MHC2] group (108384187 [MHC2], 108384189 [MHC2], 108384190 [MHC2], 108396370 [MHC2], 108396399 [MHC2], 108396410 [MHC2], 108401011 [MHC2], 108410362 [MHC2], 108410363 [MHC2]) -> 108400760 [TRBV]
CD40LG -> CD40

## Genes
108392610: cathepsin G-like [K01319; EC 3.4.21.20]
108395534: neutrophil elastase-like [K01327; EC 3.4.21.37]
C1R (108384823): complement C1r subcomponent [K01330; EC 3.4.21.41]
C1S (108384826): complement C1s subcomponent isoform X1 [K01331; EC 3.4.21.42]
C2 (108393991): complement C2 isoform X1 [K01332; EC 3.4.21.43]
TNF (108397877): tumor necrosis factor [K03156]
CD40 (108392900): tumor necrosis factor receptor superfamily member 5 isoform X3 [K03160]
CD40LG (108410086): CD40 ligand [K03161]
C1QA (140848842): complement C1q subcomponent subunit A [K03986]
C1QB (108407308): complement C1q subcomponent subunit B [K03987]
C4A (108393997): complement C4-A [K03989]
C3 (108401780): complement C3 [K03990]
108391143: complement component 5 [K03994]
108391144: complement component 5 [K03994]
C6 (108403861): complement component C6 [K03995]
C7 (108393520): complement component C7 isoform X1 [K03996]
C8A (108402385): complement component C8 alpha chain isoform X1 [K03997]
C8B (108402388): complement component C8 beta chain isoform X3 [K03998]
C8G (108406838): complement component C8 gamma chain isoform X1 [K03999]
C9 (108403283): complement component C9 [K04000]
IFNG (108384008): interferon gamma [K04687]
GRIN2A (108405840): glutamate receptor ionotropic, NMDA 2A [K05209]
GRIN2B (108406616): glutamate receptor ionotropic, NMDA 2B [K05210]
CD80 (108392246): T-lymphocyte activation antigen CD80 isoform X3 [K05412]
CD86 (108407381): T-lymphocyte activation antigen CD86 isoform X1 [K05413]
IL10 (108403017): interleukin-10 isoform X1 [K05443]
ACTN1 (108391826): alpha-actinin-1 isoform X3 [K05699]
ACTN4 (108399501): alpha-actinin-4 isoform X8 [K05699]
108387426: low affinity immunoglobulin gamma Fc region receptor III-B-like isoform X2 [K06463]
CD28 (108408617): T-cell-specific surface glycoprotein CD28 [K06470]
108384187: boLa class II histocompatibility antigen, DQB*0101 beta chain-like [K06752]
108384189: HLA class II histocompatibility antigen, DQ alpha 2 chain-like [K06752]
108384190: LOW QUALITY PROTEIN: HLA class II histocompatibility antigen, DO beta chain [K06752]
108396370: HLA class II histocompatibility antigen, DO alpha chain [K06752]
108396399: HLA class II histocompatibility antigen, DM alpha chain isoform X1 [K06752]
108396410: HLA class II histocompatibility antigen, DM beta chain isoform X1 [K06752]
108401011: HLA class II histocompatibility antigen, DO beta chain-like isoform X1 [K06752]
108410362: DLA class II histocompatibility antigen, DR-1 beta chain-like [K06752]
108410363: HLA class II histocompatibility antigen, DR alpha chain [K06752]
108400760: T-cell receptor beta chain V region [K10785]
SNRPB (108409299): small nuclear ribonucleoprotein B and B' [K11086]
SNRPD1 (108384361): small nuclear ribonucleoprotein D1 [K11087]
SNRPD3 (108398878): small nuclear ribonucleoprotein D3 [K11088]
RO60 (108390729): 60 kDa SS-A/Ro ribonucleoprotein [K11089]
SSB (108395966): lupus La protein [K11090]
H2AC1 (108383714): histone H2A-IV-like [K11251]
H2AC21 (108384132): histone H2A type 2-B [K11251]
H2AJ (108386671): histone H2A.J [K11251]
108387413: histone H2A-Bbd type 2/3-like [K11251]
MACROH2A2 (108387865): core histone macro-H2A.2 [K11251]
108387974: histone H2A type 2-A [K11251]
108389144: histone H2A type 1-H [K11251]
108389356: histone H2A type 1-B [K11251]
H2AX (108390907): histone H2AX [K11251]
H2AZ1 (108391690): histone H2A.Z [K11251]
H2AC25 (108392816): histone H2A type 3 [K11251]
108399806: histone H2A-Bbd type 2/3-like [K11251]
108400173: histone H2A type 1-H-like [K11251]
108400176: histone H2A type 1-E [K11251]
108400177: histone H2A type 1-C [K11251]
108400180: histone H2A type 1-E-like [K11251]
108400702: histone H2A type 1-H-like [K11251]
108404364: histone H2A.V [K11251]
MACROH2A1 (108407746): core histone macro-H2A.1 isoform X1 [K11251]
118973175: histone H2A type 1-like [K11251]
108383716: histone H2B type 1-A [K11252]
H2BC21 (108384134): histone H2B type 2-E [K11252]
108387973: histone H2B type 2-E-like [K11252]
H2BK1 (108391851): histone H2B type 2-E1 [K11252]
108396296: histone H2B type 2-E-like [K11252]
108396300: histone H2B type 1-M-like [K11252]
108396925: histone H2B type 1-C/E/F/G/I-like [K11252]
108400169: histone H2B type 1-M-like [K11252]
108400171: histone H2B-like [K11252]
108400178: histone H2B type 1-K [K11252]
108400179: histone H2B type 1-C/E/F/G/I [K11252]
108400184: histone H2B type 1-B-like [K11252]
108400187: histone H2B type 1-M [K11252]
108400704: histone H2B type 1-J [K11252]
108409966: histone H2B type 2-F isoform X1 [K11252]
118969036: histone H2B type 1-B isoform X1 [K11252]
118969037: histone H2B type 3-B [K11252]
118973179: histone H2B type 1-M-like [K11252]
H3-4 (108392814): histone H3.1 [K11253]
108396298: uncharacterized protein LOC108396298 [K11253]
108396927: uncharacterized protein LOC108396927 [K11253]
H3C3 (108400183): histone H3.1 [K11253]
H3-3A (108402592): histone H3.3A [K11253]
H3C1 (108405586): histone H3.1 [K11253]
H3-3B (108406219): histone H3.3A [K11253]
118968406: histone H3.1 [K11253]
108386282: histone H4 [K11254]
108387975: histone H4 [K11254]
108400167: histone H4 [K11254]
108400175: histone H4 [K11254]
108400700: histone H4-like [K11254]
108405585: histone H4 [K11254]
118968404: histone H4 [K11254]
